A KEGG organism pathway
Organism: Salmonella bongori NCTC 12419 (Prokaryotes > Bacteria > Enterobacteria > Salmonella)
The steps and any description are KEGG's general ones. This genome's genes are matched to them by orthology.

Reaction sequence 1 (genes listed for only part of it)
1. Pyruvate => (R)-2-Methylmalate. Reaction R07399. No gene is listed for this step.
2. (R)-2-Methylmalate <=> 2-Methylmaleate. (R)-2-Methylmalate <=> 2-Methylmaleate + H2O (R03896, EC 4.2.1.35). Catalysed by 3-isopropylmalate/(R)-2-methylmalate dehydratase large subunit: leuC (SBG_0099); 3-isopropylmalate/(R)-2-methylmalate dehydratase small subunit: leuD (SBG_0098).
3. 2-Methylmaleate <=> D-erythro-3-Methylmalate. 2-Methylmaleate + H2O <=> D-erythro-3-Methylmalate (R03898, EC 4.2.1.35). Catalysed by 3-isopropylmalate/(R)-2-methylmalate dehydratase large subunit: leuC; 3-isopropylmalate/(R)-2-methylmalate dehydratase small subunit: leuD.
4. D-erythro-3-Methylmalate <=> 2-Oxobutanoate. 2-Oxobutanoate + CO2 + NADH + H+ <=> D-erythro-3-Methylmalate + NAD+ (R00994, EC 1.1.1.85). Catalysed by 3-isopropylmalate dehydrogenase: leuB (SBG_0100).

Further reactions
* Pyruvate => (S)-2-Acetolactate. (S)-2-Acetolactate + CO2 <=> 2 Pyruvate (R00226, EC 2.2.1.6). Catalysed by acetolactate synthase I/II/III large subunit: ilvI (SBG_0104), ilvB (SBG_3361), ilvG (SBG_3445); acetolactate synthase I/III small subunit: ilvH (SBG_0105), ilvN (SBG_3360); acetolactate synthase II small subunit: ilvM (SBG_3446).
* Itaconate <=> Itaconyl-CoA. ATP + Itaconate + CoA <=> ADP + Orthophosphate + Itaconyl-CoA (R02404, EC 6.2.1.5). Catalysed by succinyl-CoA synthetase alpha subunit: sucD (SBG_0633); succinyl-CoA synthetase beta subunit: sucC (SBG_0632).

This pathway is C5-Branched dibasic acid metabolism - Salmonella bongori NCTC 12419.
KEGG pathway sbg00660
Class: Metabolism > Carbohydrate metabolism
